Organism: Cohaesibacter celericrescens. Proteins placed by automatic annotation (unreviewed entries).

Other members. Genes: efp (C0081_20680, A0A2N5XL65)

Pathway: polypeptide chain elongation (protein biosynthesis) in Cohaesibacter celericrescens.
